# Degradation of flavonoids - Halobacteroides halobius
KEGG pathway hhl00946
Organism: Halobacteroides halobius (Prokaryotes > Bacteria > Clostridia > Halobacteroides)
Genes are placed on KEGG's reference pathway by orthology. The organism may not use every step.
Only part of this genome's gene assignments is listed here.
Class: Metabolism > Biosynthesis of other secondary metabolites

Reactions:
- Daidzin => Daidzein. Daidzin + H2O <=> Daidzein + beta-D-Glucose (R13051, EC 3.2.1.21). Catalysed by beta-glucosidase: Halha_0267; beta-glucosidase: Halha_0257.
- Genistin => Genistein. Genistin + H2O <=> Genistein + beta-D-Glucose (R13052, EC 3.2.1.21). Catalysed by beta-glucosidase: Halha_0267; beta-glucosidase: Halha_0257.
- Isoquercitrin => Quercetin. Isoquercitrin + H2O <=> Quercetin + beta-D-Glucose (R13065, EC 3.2.1.21). Catalysed by beta-glucosidase: Halha_0267; beta-glucosidase: Halha_0257.
- Naringenin 7-O-beta-D-glucoside => Naringenin. Naringenin 7-O-beta-D-glucoside + H2O <=> Naringenin + beta-D-Glucose (R13081, EC 3.2.1.21). Catalysed by beta-glucosidase: Halha_0267; beta-glucosidase: Halha_0257.
